Chlorocyclohexane and chlorobenzene degradation - Burkholderia pseudomallei 1710b
KEGG pathway bpm00361
Organism: Burkholderia pseudomallei 1710b (Prokaryotes > Bacteria > Betaproteobacteria > Burkholderia)
Derived from the reference map by orthology, which does not show that the pathway is active here.
Class: Metabolism > Xenobiotics biodegradation and metabolism

## Reactions
* 2,5-Dichloro-carboxymethylenebut-2-en-4-olide => 2,5-Dichloro-4-oxohex-2-enedioate. 2,5-Dichloro-carboxymethylenebut-2-en-4-olide + H2O <=> 2,5-Dichloro-4-oxohex-2-enedioate (R06835, EC 3.1.1.45). Catalysed by carboxymethylenebutenolidase: BURPS1710b_A0848.
* Chloroacetic acid => Glycolate. Chloroacetic acid + H2O <=> Glycolate + Hydrochloric acid (R05287, EC 3.8.1.2, 3.8.1.3). Catalysed by 2-haloacid dehalogenase: dehII (BURPS1710b_2616), dehII (BURPS1710b_A0962); haloacetate dehalogenase: dehH (BURPS1710b_0537).
* cis-2-Chloro-4-carboxymethylenebut-2-en-1,4-olide => 2-Chloromaleylacetate. cis-2-Chloro-4-carboxymethylenebut-2-en-1,4-olide + H2O <=> 2-Chloromaleylacetate (R05511, EC 3.1.1.45). Catalysed by carboxymethylenebutenolidase: BURPS1710b_A0848.
* trans-4-Carboxymethylenebut-2-en-4-olide => 2-Maleylacetate. trans-4-Carboxymethylenebut-2-en-4-olide + H2O <=> 2-Maleylacetate (R06838, EC 3.1.1.45). Catalysed by carboxymethylenebutenolidase: BURPS1710b_A0848.
* 4-Chlorocatechol => 3-Chloro-cis,cis-muconate. 4-Chlorocatechol + Oxygen <=> 3-Chloro-cis,cis-muconate (R04258, EC 1.13.11.1). Catalysed by catechol 1,2-dioxygenase: catA (BURPS1710b_A0987).
* cis-4-Carboxymethylenebut-2-en-4-olide => 2-Maleylacetate. cis-4-Carboxymethylenebut-2-en-4-olide + H2O <=> 2-Maleylacetate (R03893, EC 3.1.1.45). Catalysed by carboxymethylenebutenolidase: BURPS1710b_A0848.
* 3-Chloro-cis,cis-muconate => Protoanemonin. 3-Chloro-cis,cis-muconate <=> Protoanemonin + Hydrochloric acid + CO2 (R05390, EC 5.5.1.1). Catalysed by muconate cycloisomerase: catB (BURPS1710b_A0986).
* Protoanemonin => cis-Acetylacrylate. Protoanemonin + H2O <=> cis-Acetylacrylate (R05510, EC 3.1.1.45). Catalysed by carboxymethylenebutenolidase: BURPS1710b_A0848.
* Tetrachlorocatechol => Tetrachloro-cis,cis-muconate. Tetrachlorocatechol + Oxygen <=> Tetrachloro-cis,cis-muconate (R09134, EC 1.13.11.1). Catalysed by catechol 1,2-dioxygenase: catA.
* 2,3,5-Trichlorodienelactone => 2,3,5-Trichloromaleylacetate. 2,3,5-Trichlorodienelactone + H2O <=> 2,3,5-Trichloromaleylacetate (R09136, EC 3.1.1.45). Catalysed by carboxymethylenebutenolidase: BURPS1710b_A0848.
